NAD biosynthesis in Cryptobacterium curtum DSM 15641

Genome GCF_000023845.1 (Actinomycetota); 5 of 9 orthologous groups present.

- NadB, Aspartate oxidase (COG0029; EC 1.4.3.16): CCUR_RS06780 (WP_015778902.1, 650 aa)
- PncB, Nicotinate phosphoribosyltransferase (COG1488; EC 6.3.4.21): CCUR_RS04545 (WP_012803302.1, 489 aa)
- NadD, Nicotinate mononucleotide adenylyltransferase (COG1057; EC 2.7.7.18): CCUR_RS02965 (WP_012803004.1, 277 aa)
- NadE, NAD+ synthase (COG0171; EC 6.3.1.5): CCUR_RS05825 (WP_015778721.1, 276 aa)
- PncC, Nicotinamide mononucleotide deamidase (COG1546; EC 3.5.1.42): CCUR_RS07625 (WP_012803143.1, 436 aa)
Not found in this genome: NadA (COG0379), NadC (COG0157), NadR (COG1056), NadR3 (COG3172)
